AGORA2 Brachyspira aalborgi PC4597II: Fatty acid oxidation
Organism: Brachyspira aalborgi PC4597II
9 reactions and 7 genes.

1. acetyl-CoA C-acyltransferase (butanoyl-CoA) (r) (ACACT2r), EC 2.3.1.16
   Acetyl-CoA + Butanoyl-CoA ⇌ 3-Oxohexanoyl-CoA + CoA  (cytosol)
   Genes: Brachyspira_aalborgi_PC4597II__.RAST.CDS.1516 or Brachyspira_aalborgi_PC4597II__.RAST.CDS.1516

2. acetyl-CoA C-acyltransferase (hexanoyl-CoA) (r) (ACACT3r), EC 2.3.1.16
   Acetyl-CoA + Hexanoyl-CoA (n-C6:0CoA) ⇌ 3-Oxooctanoyl-CoA + CoA  (cytosol)
   Genes: Brachyspira_aalborgi_PC4597II__.RAST.CDS.1516

3. acetyl-CoA C-acyltransferase (octanoyl-CoA) (r) (ACACT4r), EC 2.3.1.16
   Acetyl-CoA + Octanoyl-CoA (n-C8:0CoA) ⇌ 3-Oxodecanoyl-CoA + CoA  (cytosol)
   Genes: Brachyspira_aalborgi_PC4597II__.RAST.CDS.1516

4. acetyl-CoA C-acyltransferase (decanoyl-CoA) (r) (ACACT5r), EC 2.3.1.16
   Acetyl-CoA + Decanoyl-CoA (n-C10:0CoA) ⇌ 3-Oxododecanoyl-CoA + CoA  (cytosol)
   Genes: Brachyspira_aalborgi_PC4597II__.RAST.CDS.1516

5. acetyl-CoA C-acyltransferase (dodecanoyl-CoA) (r) (ACACT6r), EC 2.3.1.16
   Acetyl-CoA + Dodecanoyl-CoA (n-C12:0CoA) ⇌ 3-Oxotetradecanoyl-CoA + CoA  (cytosol)
   Genes: Brachyspira_aalborgi_PC4597II__.RAST.CDS.1516

6. acetyl-CoA C-acyltransferase (tetradecanoyl-CoA) (r) (ACACT7r), EC 2.3.1.16
   Acetyl-CoA + Tetradecanoyl-CoA (n-C14:0CoA) ⇌ 3-oxopalmitoyl-CoA(4-) + CoA  (cytosol)
   Genes: Brachyspira_aalborgi_PC4597II__.RAST.CDS.1516

7. Acetyl Coenzyme A Carboxylase (ACCOAC), EC 6.4.1.2
   Acetyl-CoA + ATP + Bicarbonate → ADP + H+ + Malonyl-CoA + phosphate  (cytosol)
   Genes: Brachyspira_aalborgi_PC4597II__.RAST.CDS.1721

8. Malonyl Coenzyme A-Acp Transacylase (MCOATA), EC 2.3.1.85
   acyl carrier protein + Malonyl-CoA ⇌ CoA + Malonyl-[acyl-carrier protein]  (cytosol)
   Genes: Brachyspira_aalborgi_PC4597II__.RAST.CDS.716

9. Acetyl Coenzyme A Acp Transacylase (ACOATA), EC 2.3.1.38
   acyl carrier protein + Acetyl-CoA ⇌ Acetyl-ACP + CoA  (cytosol)
   Genes: (Brachyspira_aalborgi_PC4597II__.RAST.CDS.1525 or Brachyspira_aalborgi_PC4597II__.RAST.CDS.2318 or Brachyspira_aalborgi_PC4597II__.RAST.CDS.1859) and Brachyspira_aalborgi_PC4597II__.RAST.CDS.1447